Organism: Gordonibacter pamelaeae 7-10-1-b. Proteins placed by automatic annotation (unreviewed entries).

Sub-pathway: L-serine from 3-phospho-D-glycerate
Step 1 of 3: phosphoglycerate dehydrogenase (EC 1.1.1.95); 2-oxoglutarate reductase (EC 1.1.1.399). Genes: GPA_02770 (D6E6M0)
  (2R)-3-phosphoglycerate + NAD(+) = 3-phosphooxypyruvate + NADH + H(+) [RHEA:12641]
  (R)-2-hydroxyglutarate + NAD(+) = 2-oxoglutarate + NADH + H(+) [RHEA:49612]
Step 2 of 3: phosphoserine transaminase (EC 2.6.1.52). Genes: serC (GPA_02260, D6E6J5)
  O-phospho-L-serine + 2-oxoglutarate = 3-phosphooxypyruvate + L-glutamate [RHEA:14329]
  4-(phosphooxy)-L-threonine + 2-oxoglutarate = (R)-3-hydroxy-2-oxo-4-phosphooxybutanoate + L-glutamate [RHEA:16573]

Pathway: L-serine biosynthesis (amino-acid biosynthesis) in Gordonibacter pamelaeae 7-10-1-b.
